Organism: Marchantia polymorpha
Source: MapMan bin assignment (MapMan store resource 538)

Auxiliary factor (1):
mapoly0045s0042

MCM8-9 auxiliary complex (2):
mapoly0006s0301, mapoly0080s0056

CDC45-recruitment factor (1):
mapoly0068s0001

Replicated checkpoint protein (1):
mapoly0010s0152

GINS fork maintenance complex (5):
mapoly0001s0197, mapoly0008s0246, mapoly0029s0136, mapoly0034s0059, mapoly0053s0030

MapMan bin: Cell division > DNA replication > initiation
Identifier: 13.1.2
Parent bin: Cell division > DNA replication
Child terms with annotated genes: Cell division > DNA replication > initiation > auxiliary factor (CDC45) (1); Cell division > DNA replication > initiation > MCM8-9 auxiliary complex (2); Cell division > DNA replication > initiation > CDC45-recruitment factor (MCM10) (1); Cell division > DNA replication > initiation > replicated DNA checkpoint protein (TopBP1) (1); Cell division > DNA replication > initiation > GINS DNA replication fork maintenance complex (5)
